Regulon: Thhalv10005929m.g targets
Species: Eutrema salsugineum
Database: PlantRegMap
Method: promoter motif matches that lie in conserved elements or pass the FunTFBS conservation filter

Targets with a functional binding site (FunTFBS) (44):
Thhalv10005243m.g, Thhalv10007548m.g, Thhalv10017141m.g, Thhalv10027805m.g, Thhalv10007148m.g, Thhalv10028731m.g, Thhalv10009273m.g, Thhalv10008333m.g, Thhalv10004072m.g, Thhalv10002646m.g, Thhalv10011340m.g, Thhalv10021165m.g, Thhalv10014364m.g, Thhalv10013086m.g, Thhalv10013287m.g, Thhalv10008399m.g, Thhalv10021441m.g, Thhalv10004113m.g, Thhalv10003812m.g, Thhalv10011502m.g, Thhalv10003742m.g, Thhalv10007000m.g, Thhalv10024750m.g, Thhalv10011359m.g, Thhalv10007791m.g,
Thhalv10029081m.g, Thhalv10020042m.g, Thhalv10004339m.g, Thhalv10003995m.g, Thhalv10018683m.g, Thhalv10005896m.g, Thhalv10018946m.g, Thhalv10007109m.g, Thhalv10012829m.g, Thhalv10019254m.g, Thhalv10003173m.g, Thhalv10004869m.g, Thhalv10025026m.g, Thhalv10025379m.g, Thhalv10014965m.g, Thhalv10008504m.g, Thhalv10003870m.g, Thhalv10005405m.g, Thhalv10013639m.g

Targets with a motif in a conserved element (338):
Thhalv10000039m.g, Thhalv10000089m.g, Thhalv10000101m.g, Thhalv10000103m.g, Thhalv10000112m.g, Thhalv10000128m.g, Thhalv10000191m.g, Thhalv10000217m.g, Thhalv10000365m.g, Thhalv10000395m.g, Thhalv10000461m.g, Thhalv10000538m.g, Thhalv10000545m.g, Thhalv10000626m.g, Thhalv10000726m.g, Thhalv10000783m.g, Thhalv10000837m.g, Thhalv10000944m.g, Thhalv10001038m.g, Thhalv10001130m.g, Thhalv10001189m.g, Thhalv10001235m.g, Thhalv10001510m.g, Thhalv10001566m.g, Thhalv10001614m.g,
Thhalv10001753m.g, Thhalv10002026m.g, Thhalv10002409m.g, Thhalv10002472m.g, Thhalv10002543m.g, Thhalv10002736m.g, Thhalv10002822m.g, Thhalv10003269m.g, Thhalv10003293m.g, Thhalv10003581m.g, Thhalv10003773m.g, Thhalv10003782m.g, Thhalv10003992m.g, Thhalv10004034m.g, Thhalv10004092m.g, Thhalv10004442m.g, Thhalv10004447m.g, Thhalv10004516m.g, Thhalv10004528m.g, Thhalv10004564m.g, Thhalv10004605m.g, Thhalv10004607m.g, Thhalv10004674m.g, Thhalv10004770m.g, Thhalv10004771m.g,
Thhalv10004777m.g, Thhalv10004823m.g, Thhalv10005018m.g, Thhalv10005027m.g, Thhalv10005131m.g, Thhalv10005195m.g, Thhalv10005461m.g, Thhalv10005495m.g, Thhalv10005506m.g, Thhalv10005540m.g, Thhalv10005590m.g, Thhalv10005603m.g, Thhalv10005724m.g, Thhalv10005802m.g, Thhalv10006095m.g, Thhalv10006282m.g, Thhalv10006426m.g, Thhalv10006565m.g, Thhalv10006654m.g, Thhalv10006713m.g, Thhalv10006882m.g, Thhalv10006890m.g, Thhalv10006955m.g, Thhalv10007021m.g, Thhalv10007044m.g,
Thhalv10007175m.g, Thhalv10007270m.g, Thhalv10007301m.g, Thhalv10007356m.g, Thhalv10007438m.g, Thhalv10007440m.g, Thhalv10007482m.g, Thhalv10007545m.g, Thhalv10007692m.g, Thhalv10007843m.g, Thhalv10008026m.g, Thhalv10008048m.g, Thhalv10008066m.g, Thhalv10008181m.g, Thhalv10008197m.g, Thhalv10008247m.g, Thhalv10008346m.g, Thhalv10008378m.g, Thhalv10008430m.g, Thhalv10008517m.g, Thhalv10008518m.g, Thhalv10008529m.g, Thhalv10008674m.g, Thhalv10008700m.g, Thhalv10008753m.g,
Thhalv10008846m.g, Thhalv10008965m.g, Thhalv10009004m.g, Thhalv10009042m.g, Thhalv10009069m.g, Thhalv10009486m.g, Thhalv10009553m.g, Thhalv10009678m.g, Thhalv10009696m.g, Thhalv10009726m.g, Thhalv10009776m.g, Thhalv10009861m.g, Thhalv10010028m.g, Thhalv10010158m.g, Thhalv10010232m.g, Thhalv10010297m.g, Thhalv10010338m.g, Thhalv10010434m.g, Thhalv10010440m.g, Thhalv10010449m.g, Thhalv10010492m.g, Thhalv10010524m.g, Thhalv10010541m.g, Thhalv10010582m.g, Thhalv10010596m.g,
Thhalv10010856m.g, Thhalv10010945m.g, Thhalv10011111m.g, Thhalv10011193m.g, Thhalv10011279m.g, Thhalv10011350m.g, Thhalv10011361m.g, Thhalv10011413m.g, Thhalv10011556m.g, Thhalv10011577m.g, Thhalv10011677m.g, Thhalv10011735m.g, Thhalv10011744m.g, Thhalv10011801m.g, Thhalv10011814m.g, Thhalv10011909m.g, Thhalv10012514m.g, Thhalv10012597m.g, Thhalv10012694m.g, Thhalv10012782m.g, Thhalv10012864m.g, Thhalv10013181m.g, Thhalv10013198m.g, Thhalv10013216m.g, Thhalv10013231m.g,
Thhalv10013579m.g, Thhalv10013734m.g, Thhalv10013735m.g, Thhalv10013736m.g, Thhalv10013753m.g, Thhalv10013803m.g, Thhalv10013887m.g, Thhalv10013953m.g, Thhalv10013967m.g, Thhalv10013971m.g, Thhalv10014095m.g, Thhalv10014107m.g, Thhalv10014167m.g, Thhalv10014233m.g, Thhalv10014244m.g, Thhalv10014284m.g, Thhalv10014318m.g, Thhalv10014321m.g, Thhalv10014380m.g, Thhalv10014443m.g, Thhalv10014647m.g, Thhalv10014704m.g, Thhalv10014751m.g, Thhalv10014755m.g, Thhalv10014766m.g,
Thhalv10014988m.g, Thhalv10015028m.g, Thhalv10015159m.g, Thhalv10015216m.g, Thhalv10015228m.g, Thhalv10015269m.g, Thhalv10015357m.g, Thhalv10015459m.g, Thhalv10015526m.g, Thhalv10015656m.g, Thhalv10015666m.g, Thhalv10015740m.g, Thhalv10015871m.g, Thhalv10015875m.g, Thhalv10016019m.g, Thhalv10016111m.g, Thhalv10016124m.g, Thhalv10016226m.g, Thhalv10016266m.g, Thhalv10016268m.g, Thhalv10016276m.g, Thhalv10016505m.g, Thhalv10016600m.g, Thhalv10016615m.g, Thhalv10016641m.g,
Thhalv10016643m.g, Thhalv10016682m.g, Thhalv10016715m.g, Thhalv10016761m.g, Thhalv10016980m.g, Thhalv10017025m.g, Thhalv10017096m.g, Thhalv10017149m.g, Thhalv10017178m.g, Thhalv10017270m.g, Thhalv10017360m.g, Thhalv10017464m.g, Thhalv10017525m.g, Thhalv10017650m.g, Thhalv10017713m.g, Thhalv10017846m.g, Thhalv10017925m.g, Thhalv10018095m.g, Thhalv10018163m.g, Thhalv10018237m.g, Thhalv10018265m.g, Thhalv10018285m.g, Thhalv10018288m.g, Thhalv10018390m.g, Thhalv10018391m.g,
Thhalv10018399m.g, Thhalv10018429m.g, Thhalv10018439m.g, Thhalv10018440m.g, Thhalv10018518m.g, Thhalv10018739m.g, Thhalv10018751m.g, Thhalv10018755m.g, Thhalv10018814m.g, Thhalv10018887m.g, Thhalv10019035m.g, Thhalv10019057m.g, Thhalv10019076m.g, Thhalv10019088m.g, Thhalv10019166m.g, Thhalv10019202m.g, Thhalv10019242m.g, Thhalv10019268m.g, Thhalv10019346m.g, Thhalv10019420m.g, Thhalv10019513m.g, Thhalv10019652m.g, Thhalv10019848m.g, Thhalv10019971m.g, Thhalv10019978m.g,
Thhalv10020002m.g, Thhalv10020092m.g, Thhalv10020122m.g, Thhalv10020137m.g, Thhalv10020168m.g, Thhalv10020283m.g, Thhalv10020292m.g, Thhalv10020323m.g, Thhalv10020331m.g, Thhalv10020379m.g, Thhalv10020404m.g, Thhalv10020532m.g, Thhalv10020559m.g, Thhalv10020776m.g, Thhalv10020868m.g, Thhalv10021013m.g, Thhalv10021016m.g, Thhalv10021097m.g, Thhalv10021143m.g, Thhalv10021240m.g, Thhalv10021249m.g, Thhalv10021307m.g, Thhalv10021421m.g, Thhalv10021582m.g, Thhalv10021729m.g,
Thhalv10021919m.g, Thhalv10022134m.g, Thhalv10022168m.g, Thhalv10022282m.g, Thhalv10022414m.g, Thhalv10022555m.g, Thhalv10022862m.g, Thhalv10023246m.g, Thhalv10023263m.g, Thhalv10023320m.g, Thhalv10023336m.g, Thhalv10023375m.g, Thhalv10023566m.g, Thhalv10023636m.g, Thhalv10023742m.g, Thhalv10023900m.g, Thhalv10023930m.g, Thhalv10024032m.g, Thhalv10024414m.g, Thhalv10024541m.g, Thhalv10024640m.g, Thhalv10024681m.g, Thhalv10024702m.g, Thhalv10024712m.g, Thhalv10024716m.g,
Thhalv10024813m.g, Thhalv10024828m.g, Thhalv10024840m.g, Thhalv10025194m.g, Thhalv10025222m.g, Thhalv10025338m.g, Thhalv10025341m.g, Thhalv10025544m.g, Thhalv10025622m.g, Thhalv10025711m.g, Thhalv10025930m.g, Thhalv10025986m.g, Thhalv10026008m.g, Thhalv10026128m.g, Thhalv10026183m.g, Thhalv10026250m.g, Thhalv10026278m.g, Thhalv10026287m.g, Thhalv10026456m.g, Thhalv10026611m.g, Thhalv10026871m.g, Thhalv10027223m.g, Thhalv10027463m.g, Thhalv10027782m.g, Thhalv10027845m.g,
Thhalv10027899m.g, Thhalv10028131m.g, Thhalv10028149m.g, Thhalv10028379m.g, Thhalv10028387m.g, Thhalv10028452m.g, Thhalv10028520m.g, Thhalv10028560m.g, Thhalv10028829m.g, Thhalv10028992m.g, Thhalv10029012m.g, Thhalv10029093m.g, Thhalv10029375m.g
